Pathway: Mismatch repair - Pseudomonas bijieensis
KEGG pathway pbz03430
Organism: Pseudomonas bijieensis (Prokaryotes > Bacteria > other Gammaproteobacteria > Pseudomonas)
Projected from a reference pathway through KEGG orthologs, so not all of it need apply to this organism.
Class: Genetic Information Processing > Replication and repair

DNA mismatch repair (MMR) is a highly conserved biological pathway that plays a key role in maintaining genomic stability. MMR corrects DNA mismatches generated during DNA replication, thereby preventing mutations from becoming permanent in dividing cells. MMR also suppresses homologous recombination and was recently shown to play a role in DNA damage signaling. Defects in MMR are associated with genome-wide instability, predisposition to certain types of cancer including HNPCC, resistance to certain chemotherapeutic agents, and abnormalities in meiosis and sterility in mammalian systems. The Escherichia coli MMR pathway has been extensively studied and is well characterized. In E. coli, the mismatch-activated MutS-MutL-ATP complex licenses MutH to incise the nearest unmethylated GATC sequence. UvrD and an exonuclease generate a gap. This gap is filled by pol III and DNA ligase. The GATC sites are then methylated by Dam. Several human MMR proteins have been identified based on their homology to E. coli MMR proteins. These include human homologs of MutS and MutL. Although E. coli MutS and MutL proteins are homodimers, human MutS and MutL homologs are heterodimers. The role of hemimethylated dGATC sites as a signal for strand discrimination is not conserved from E. coli to human. Human MMR is presumed to be nick-directed in vivo, and is thought to discriminate daughter and template strands using a strand-specific nick.

Genes:
* mutS (GN234_12450): DNA mismatch repair protein MutS [K03555]
* mutL (GN234_15345): DNA mismatch repair endonuclease MutL [K03572]
* uvrD (GN234_17830): DNA helicase II [K03657; EC 5.6.2.4]
* sbcB (GN234_24625): exodeoxyribonuclease I [K01141; EC 3.1.11.1]
* GN234_13100: exodeoxyribonuclease VII large subunit [K03601; EC 3.1.11.6]
* GN234_21750: exodeoxyribonuclease VII small subunit [K03602; EC 3.1.11.6]
* recJ (GN234_12925): single-stranded-DNA-specific exonuclease RecJ [K07462; EC 3.1.-.-]
* GN234_21545: single-stranded DNA-binding protein [K03111]
* dnaE (GN234_12540): DNA polymerase III subunit alpha [K02337; EC 2.7.7.7]
* dnaN (GN234_18335): DNA polymerase III subunit beta [K02338; EC 2.7.7.7]
* dnaX (GN234_08985): DNA polymerase III subunit gamma/tau [K02343; EC 2.7.7.7]
* GN234_22125: DNA polymerase III subunit delta [K02340; EC 2.7.7.7]
* GN234_26905: DNA polymerase III subunit delta' [K02341; EC 2.7.7.7]
* dnaQ (GN234_05575): DNA polymerase III subunit epsilon [K02342; EC 2.7.7.7]
* GN234_20830: 3'-5' exonuclease [K02342; EC 2.7.7.7]
* GN234_22275: 3'-5' exonuclease [K02342; EC 2.7.7.7]
* GN234_24170: DNA polymerase III subunit chi [K02339; EC 2.7.7.7]
* ligA (GN234_09025): NAD-dependent DNA ligase LigA [K01972; EC 6.5.1.2]
* ligB (GN234_20430): NAD-dependent DNA ligase LigB [K01972; EC 6.5.1.2]
* GN234_08415: DNA adenine methylase [K06223; EC 2.1.1.72]
